L-homocysteine biosynthesis in Nakaseomyces glabratus CBS 138

Class: Amino-acid biosynthesis. Proteins placed by automatic annotation (unreviewed entries).

Sub-pathway: L-homocysteine from S-adenosyl-L-homocysteine
Step 1 of 1: adenosylhomocysteinase (EC 3.13.2.1). Genes: SAH1 (CAGL0C02189g, Q6FWX3)
  S-adenosyl-L-homocysteine + H2O = L-homocysteine + adenosine [RHEA:21708]
